L-methionine biosynthesis via salvage pathway in Desulfurivibrio alkaliphilus AHT 2

Class: Amino-acid biosynthesis. Proteins placed by automatic annotation (unreviewed entries).

Sub-pathway: S-methyl-5-thio-alpha-D-ribose 1-phosphate from S-methyl-5'-thioadenosine (phosphorylase route)
Step 1 of 1: S-methyl-5'-thioadenosine phosphorylase (EC 2.4.2.28). Genes: mtnP (DaAHT2_2173, D6Z676)
  S-methyl-5'-thioadenosine + phosphate = 5-(methylsulfanyl)-alpha-D-ribose 1-phosphate + adenine [RHEA:11852]

Sub-pathway: L-methionine from S-methyl-5-thio-alpha-D-ribose 1-phosphate
Step 1 of 6: S-methyl-5-thioribose-1-phosphate isomerase (EC 5.3.1.23). Genes: mtnA (DaAHT2_2001, D6Z554)
  5-(methylsulfanyl)-alpha-D-ribose 1-phosphate = 5-(methylsulfanyl)-D-ribulose 1-phosphate [RHEA:19989]
